Clusters of the STRING functional association network
Organism: Bacillus cereus ATCC 14579

Thiamine biosynthetic process: thiM, thiE, tenA, BC_0743, BC_0744, BC_0745, tenI, thiO, thiS, thiG, thiF, thiD, tenA-2, thiC, pdxK
Thiamine biosynthesis, and Phosphomethylpyrimidine kinase activity: thiM, thiE, tenA, tenI, thiD, tenA-2, pdxK
Thiamine diphosphate metabolic process: BC_0743, BC_0744, BC_0745, thiO, thiS, thiG, thiF
Mixed, incl. Alkaline phosphatase homologues, and Alcohol binding: rsgA, BC_2722, BC_2986, BC_3857, rsgA-2, BC_4343
Mixed, incl. Vitamin transport, and ABC transporter, CbiO/EcfA subunit: ecfA1, ecfA2, ecfT, truA1, BC_1482, BC_2624, BC_2654, BC_2655, BC_2656, BC_3629, thiT, BC_4917
BioY family, and ABC transporter, CbiO/EcfA subunit: ecfA1, ecfA2, ecfT, truA1, BC_3629, BC_4917
ATP synthesis: atpC, atpD, atpG, atpA, atpH, atpF, atpE, atpB
Mixed, incl. Biotin metabolic process, and Threonine catabolic process: BC_0620, BC_0621, BC_0622, BC_0623, BC_4113, bioB, bioC, BC_4116, bioF, bioD, bioA, BC_4120
Biotin biosynthesis: bioB, BC_4116, bioF, bioD, bioA
Mixed, incl. Thiamine diphosphate metabolic process, and Sulfur metabolism: BC_0424, BC_0425, BC_0426, BC_0427, BC_0428, ssuD, BC_2910, BC_2911, ssuB, BC_2913, BC_2914, BC_2915, BC_2916, BC_2917, BC_2918, BC_2919, BC_2920, BC_2921, BC_4776, BC_4777, BC_4778, BC_4779, BC_4780
Mixed, incl. NMT1/THI5 like, and Sulfur metabolism: BC_0424, BC_0425, BC_0426, BC_0427, BC_0428, ssuD, BC_2910, BC_2911, ssuB, BC_4776, BC_4777, BC_4778, BC_4779, BC_4780
Mixed, incl. NMT1/THI5 like, and Rescue of stalled ribosome: BC_0424, BC_0425, BC_0426, BC_0427, BC_0428
Mixed, incl. Protein of unknown function (DUF3986), and NMT1/THI5 like: BC_4776, BC_4777, BC_4778, BC_4779, BC_4780
Mixed, incl. Pantothenate catabolic process, and Tetratricopeptide repeat: BC_2916, BC_2917, BC_2918, BC_2919, BC_2920, BC_2921
Mixed, incl. O-Antigen nucleotide sugar biosynthesis, and Polysaccharide biosynthetic process: BC_0237, BC_0312, BC_0488, BC_1209, BC_1210, BC_1211, BC_1212, rfbC, rfbB, rfbD, BC_1583, BC_1584, BC_1585, BC_1586, BC_1587, BC_1588, BC_1589, BC_1590, BC_1942, BC_1943, BC_1944, BC_1945, BC_3059, rfbF, rfbG, BC_3360, BC_3361, BC_3514, BC_3516, rfbG-2, BC_3749, BC_3750, BC_4264, galU, BC_4919, BC_5202, galE, BC_5264, tagU, BC_5266, BC_5267, BC_5268, BC_5269, BC_5270, BC_5271, BC_5272, BC_5273, BC_5274, galU-2, BC_5276, BC_5277, BC_5278, BC_5279, galE-2
Mixed, incl. O-Antigen nucleotide sugar biosynthesis, and Glycosyltransferase like family: BC_0237, BC_0312, BC_0488, BC_1209, BC_1210, BC_1211, BC_1212, rfbC, rfbB, rfbD, BC_1942, BC_1943, BC_1944, BC_1945, BC_3059, rfbF, rfbG, BC_3360, BC_3361, BC_3514, BC_3516, rfbG-2, BC_3749, BC_3750, BC_4264, galU, BC_4919, BC_5202, galE, BC_5274, galU-2, galE-2
O-Antigen nucleotide sugar biosynthesis, and Galactose catabolic process: BC_0237, BC_0312, BC_0488, BC_3059, rfbF, rfbG, BC_3360, BC_3361, BC_3514, BC_3516, rfbG-2, galU, BC_4919, BC_5202, galE, galU-2, galE-2
Pentose and glucuronate interconversions, and RmlD substrate binding domain: BC_0488, galU, BC_4919, BC_5202, galU-2, galE-2
glucose-1-phosphate cytidylyltransferase activity, and NAD dependent epimerase/dehydratase family: rfbF, rfbG, BC_3360, BC_3361, BC_3514, rfbG-2
Mixed, incl. Polyketide sugar unit biosynthesis, and Glycosyltransferase like family: BC_1209, BC_1210, BC_1211, BC_1212, rfbC, rfbB, rfbD, BC_1942, BC_1943, BC_1944, BC_1945, BC_3749, BC_3750, BC_4264, BC_5274
Polyketide sugar unit biosynthesis, and Glycosyltransferase like family: BC_1209, BC_1210, BC_1211, BC_1212, rfbC, rfbB, rfbD, BC_3749, BC_3750, BC_4264
Polyketide sugar unit biosynthesis: BC_1212, rfbC, rfbB, rfbD, BC_4264
Mixed, incl. Glycosyltransferase like family 2, and Positive regulation of single-species biofilm formation: BC_1942, BC_1943, BC_1944, BC_1945, BC_5274
Polysaccharide biosynthetic process, and Glycosyl transferases group 1: BC_1583, BC_1584, BC_1585, BC_1586, BC_1587, BC_1588, BC_1589, BC_1590, BC_5264, tagU, BC_5266, BC_5267, BC_5268, BC_5269, BC_5270, BC_5271, BC_5272, BC_5273, BC_5276, BC_5277, BC_5278, BC_5279
Peptidyl-tyrosine modification, and Polysaccharide biosynthetic process: BC_5266, BC_5267, BC_5268, BC_5269, BC_5270, BC_5271, BC_5272, BC_5273, BC_5276, BC_5277, BC_5278, BC_5279
Mixed, incl. Bacterial sugar transferase, and DegT/DnrJ/EryC1/StrS aminotransferase family: BC_5269, BC_5270, BC_5271, BC_5272, BC_5273
Peptidyl-tyrosine modification, and Protein tyrosine phosphatase activity: BC_5266, BC_5276, BC_5277, BC_5278, BC_5279
Mixed, incl. Peptidyl-tyrosine modification, and Acyltransferase family: BC_1583, BC_1584, BC_1585, BC_1586, BC_1587, BC_1588, BC_1589, BC_1590
Mixed, incl. Glycosyltransferase like family 2, and Mannosylation: BC_5427, BC_5428, BC_5429, BC_5430, BC_5431, BC_5432, BC_5433
Bacterial secretion system: secE, secY, ffh, ftsY, secDF, yajC, yidC1, secG, secA, BC_5357, yidC2
Mixed, incl. Teichoic acid metabolic process, and O-antigen ligase like membrane protein: BC_0487, BC_0894, csaB, BC_0896, BC_1125, BC_1126, BC_2869, BC_5201, BC_5203, BC_5419, BC_5420, BC_5421, BC_5422
Mixed, incl. Teichoic acid biosynthesis, and O-antigen ligase like membrane protein: BC_0487, BC_2869, BC_5201, BC_5203, BC_5419, BC_5420, BC_5421, BC_5422
S-layer homology domain, and Polysaccharide biosynthesis protein: BC_0894, csaB, BC_0896, BC_1125, BC_1126
Mixed, incl. Glycosyl transferase family 2, and Sulfotransferase family: BC_0308, BC_0309, BC_0310, BC_0311, BC_0313, BC_0314, BC_1204, BC_1205, BC_1207, BC_2641
Mixed, incl. Sulfotransferase family, and Methyltransferase complex: BC_0308, BC_0309, BC_0310, BC_0311, BC_0314
Protein transport by the Sec complex: secE, secY, secDF, secG, secA
Mixed, incl. Protein N-linked glycosylation: BC_0484, BC_0485, BC_0486, BC_0489, BC_0490
Mixed, incl. VanZ like family , and Mannosylation: BC_0897, BC_1333, BC_2665, BC_5246, BC_5303, BC_5425
Mixed, incl. Erythromycin esterase, and mRNA catabolic process: BC_2460, BC_2828, BC_2829, BC_3515, BC_4106
Polysaccharide deacetylase, and Protein of unknown function (DUF3963): pdaB, BC_0361, pdaA, BC_1768, BC_1960, BC_2929, BC_3427, BC_3428, BC_3429, BC_3430, BC_3431, BC_3432, BC_3618, BC_3804, BC_5204, BC_5208, BC_5237
